Betaine biosynthesis via choline pathway in Peucedramus taeniatus

Class: Amine and polyamine biosynthesis. Proteins placed by automatic annotation (unreviewed entries).

Sub-pathway: betaine aldehyde from choline (cytochrome c reductase route)
Step 1 of 1: choline dehydrogenase (EC 1.1.99.1). Genes: Chdh (PEUTAE_R11086, A0A852FGA5)
  choline + A = betaine aldehyde + AH2 [RHEA:17433]
